Molybdopterin biosynthesis in Staphylococcus shinii

Class: Cofactor biosynthesis. Proteins placed by automatic annotation (unreviewed entries).

Member: molybdopterin molybdotransferase (EC 2.10.1.1). Genes: BU112_00440 (A0A418IJ67)
  adenylyl-molybdopterin + molybdate = Mo-molybdopterin + AMP + H(+) [RHEA:35047]
Member: GTP 3',8-cyclase (EC 4.1.99.22). Genes: moaA (BU112_00415, A0A418IJ38)
  GTP + AH2 + S-adenosyl-L-methionine = (8S)-3',8-cyclo-7,8-dihydroguanosine 5'-triphosphate + 5'-deoxyadenosine + L-methionine + A + H(+) [RHEA:49576]
Member: cyclic pyranopterin monophosphate synthase (EC 4.6.1.17). Genes: moaC (BU112_00445, A0A418IJ75)
  (8S)-3',8-cyclo-7,8-dihydroguanosine 5'-triphosphate = cyclic pyranopterin phosphate + diphosphate [RHEA:49580]
Other members. Genes: BU112_00450 (A0A418IJ53), moaD (BU112_00425, A0A418IJ78)
